Organism: Ananas comosus
Source: MapMan bin assignment (PLAZA 5.0)

Genes assigned to this bin (2):
- LOC109717273 (elongation factor 2-like)
- LOC109722064 (elongation factor 2)

MapMan bin: Protein biosynthesis > translation elongation > eEF2 mRNA-translocation factor activity > mRNA-translocation factor (eEF2)
Identifier: 17.5.2.1
Parent bin: Protein biosynthesis > translation elongation > eEF2 mRNA-translocation factor activity
